Organism: Cellulomonas hominis. Proteins placed by automatic annotation (unreviewed entries).

Member: cytochrome-c oxidase (EC 7.1.1.9). Genes: ctaD1 (CHO01_33920, A0A511FGA3)
  4 Fe(II)-[cytochrome c] + O2 + 8 H(+)(in) = 4 Fe(III)-[cytochrome c] + 2 H2O + 4 H(+)(out) [RHEA:11436]

Pathway: oxidative phosphorylation (energy metabolism) in Cellulomonas hominis.
